A KEGG organism pathway
Organism: Flavobacterium sangjuense (Prokaryotes > Bacteria > Bacteroidota > Flavobacterium)
Projected from a reference pathway through KEGG orthologs, so not all of it need apply to this organism.

Reactions
  Thiamin monophosphate => Thiamin diphosphate. ATP + Thiamin monophosphate <=> ADP + Thiamin diphosphate (R00617, EC 2.7.4.16). Catalysed by thiamine-monophosphate kinase: thiL (GS03_00449).
  Glycine => Iminoglycine. Glycine + Oxygen <=> Iminoglycine + Hydrogen peroxide (R07463, EC 1.4.3.19). Catalysed by glycine oxidase: mnmC_1 (GS03_00162).
  Thiamin monophosphate => Thiamine. Thiamin monophosphate + H2O <=> Thiamine + Orthophosphate (R02135, EC 3.1.3.100). Catalysed by ribosome biogenesis GTPase / thiamine phosphate phosphatase: rsgA (GS03_01045).
  Thiamine => Thiamin diphosphate. ATP + Thiamine <=> AMP + Thiamin diphosphate (R00619, EC 2.7.6.2). Catalysed by thiamine pyrophosphokinase: GS03_02628.
  Thiamin diphosphate => Thiamin monophosphate. Thiamin diphosphate + H2O <=> Thiamin monophosphate + Orthophosphate (R00615, EC 3.6.1.-). Catalysed by ribosome biogenesis GTPase / thiamine phosphate phosphatase: rsgA.
  Thiamin diphosphate => Thiamin triphosphate. Thiamin diphosphate + ADP <=> Thiamin triphosphate + AMP (R11319, EC 2.7.4.3). Catalysed by adenylate kinase: adk (GS03_01162).
  D-Glyceraldehyde 3-phosphate + Pyruvate => 1-Deoxy-D-xylulose 5-phosphate. Pyruvate + D-Glyceraldehyde 3-phosphate <=> 1-Deoxy-D-xylulose 5-phosphate + CO2 (R05636, EC 2.2.1.7). Catalysed by 1-deoxy-D-xylulose-5-phosphate synthase: dxs_2 (GS03_00390).
  [Enzyme]-cysteine + L-Cysteine => [Enzyme]-S-sulfanylcysteine. [Enzyme]-cysteine + L-Cysteine <=> [Enzyme]-S-sulfanylcysteine + L-Alanine (R07460, EC 2.8.1.7). Catalysed by cysteine desulfurase: iscS (GS03_01977).

This pathway is Thiamine metabolism - Flavobacterium sangjuense.
KEGG pathway fsn00730
Class: Metabolism > Metabolism of cofactors and vitamins
